Guanine degradation in Caballeronia temeraria

Class: Purine metabolism. Proteins placed by automatic annotation (unreviewed entries).

Sub-pathway: xanthine from guanine
Step 1 of 1: guanine deaminase (EC 3.5.4.3). Genes: AWB76_00217 (A0A157Z5M7)
  guanine + H2O + H(+) = xanthine + NH4(+) [RHEA:14665]
